Organism: Ectothiorhodospira mobilis. Proteins placed by automatic annotation (unreviewed entries).

Sub-pathway: alpha-ribazole from 5,6-dimethylbenzimidazole
Step 1 of 2: nicotinate-nucleotide--dimethylbenzimidazole phosphoribosyltransferase (EC 2.4.2.21). Genes: cobT (SAMN05421721_10525, A0A1I4QPN7)
  5,6-dimethylbenzimidazole + nicotinate beta-D-ribonucleotide = alpha-ribazole 5'-phosphate + nicotinate + H(+) [RHEA:11196]

Pathway: alpha-ribazole biosynthesis (nucleoside biosynthesis) in Ectothiorhodospira mobilis.
